Aromatic amino acid biosynthesis in Roseimaritima ulvae UC8

Genome GCF_008065135.1 (Planctomycetota); 17 of 23 orthologous groups present.

- AroGA, 3-deoxy-D-arabino-heptulosonate 7-phosphate (DAHP) synthase (COG2876; EC 2.5.1.54): UC8_RS02325 (WP_068142024.1, 346 aa), UC8_RS22715 (WP_068140844.1, 338 aa)
- AroB, 3-dehydroquinate synthetase (COG0337; EC 4.2.3.4): UC8_RS20120 (WP_068141521.1, 385 aa), UC8_RS22095 (WP_068141069.1, 368 aa)
- AroD, 3-dehydroquinate dehydratase (COG0710; EC 4.2.1.10): UC8_RS08715 (WP_068134266.1, 499 aa)
- AroE, Shikimate 5-dehydrogenase (COG0169; EC 1.1.1.25): UC8_RS08715 (WP_068134266.1, 499 aa), UC8_RS09005 (WP_162275924.1, 275 aa)
- AroK, Shikimate kinase (COG0703; EC 2.7.1.71): UC8_RS06815 (WP_068138906.1, 178 aa)
- AroA, 5-enolpyruvylshikimate-3-phosphate synthase (COG0128; EC 2.5.1.19): UC8_RS21710 (WP_238388565.1, 447 aa)
- AroC, Chorismate synthase (COG0082; EC 4.2.3.5): UC8_RS21770 (WP_068131668.1, 417 aa)
- AroH, Chorismate mutase AroH (COG4401; EC 5.4.99.5): UC8_RS07145 (WP_238388746.1, 158 aa)
- PheA2, Prephenate dehydratase (COG0077; EC 4.2.1.51): UC8_RS13255 (WP_084426000.1, 386 aa)
- TyrA, Prephenate dehydrogenase (COG0287; EC 1.3.1.12): UC8_RS21025 (WP_068136726.1, 327 aa)
- TrpE, Anthranilate/para-aminobenzoate synthases component I (COG0147): UC8_RS01605 (WP_068134494.1, 481 aa), UC8_RS21910 (WP_084426158.1, 477 aa)
- PabA, Anthranilate/para-aminobenzoate synthase component II (glutamine amidotransferase) (COG0512): UC8_RS18090 (WP_068137093.1, 195 aa), UC8_RS21915 (WP_068131710.1, 209 aa)
- TrpD, Anthranilate phosphoribosyltransferase glycosyltransferase domain (COG0547; EC 2.4.2.18): UC8_RS16680 (WP_068133513.1, 336 aa)
- TrpF, Phosphoribosylanthranilate isomerase (COG0135; EC 5.3.1.24): UC8_RS11630 (WP_084428234.1, 226 aa)
- TrpC, Indole-3-glycerol phosphate synthase (COG0134; EC 4.1.1.48): UC8_RS08340 (WP_068142072.1, 264 aa)
- TrpA, Tryptophan synthase alpha chain (COG0159; EC 4.2.1.20): UC8_RS21010 (WP_068136725.1, 269 aa)
- TrpB, Tryptophan synthase beta chain (COG0133; EC 4.2.1.20): UC8_RS24140 (WP_068132728.1, 415 aa)
Not found in this genome: AroG1 (COG0722), AroG2 (COG3200), AroQ (COG0757), AroK2 (COG1685), PheA (COG1605), TrpB2 (COG1350)
